Glycolysis in Flavobacterium cauense R2A-7

Class: Carbohydrate degradation. Proteins placed by automatic annotation (unreviewed entries).

Sub-pathway: D-glyceraldehyde 3-phosphate and glycerone phosphate from D-glucose
Step 2 of 4: glucose-6-phosphate isomerase (EC 5.3.1.9). Genes: pgi (IP98_02507, A0A562LP11)
  alpha-D-glucose 6-phosphate = beta-D-fructose 6-phosphate [RHEA:11816]
Step 3 of 4: 6-phosphofructokinase (EC 2.7.1.11). Genes: pfkA (IP98_00972, V6S2Y6)
  beta-D-fructose 6-phosphate + ATP = beta-D-fructose 1,6-bisphosphate + ADP + H(+) [RHEA:16109]
Step 4 of 4: fructose-bisphosphate aldolase (EC 4.1.2.13). Genes: IP98_02242 (V6S5T6)
  beta-D-fructose 1,6-bisphosphate = D-glyceraldehyde 3-phosphate + dihydroxyacetone phosphate [RHEA:14729]

Sub-pathway: D-glyceraldehyde 3-phosphate from glycerone phosphate
Step 1 of 1: triose-phosphate isomerase (EC 5.3.1.1). Genes: tpiA (IP98_02020, A0A562LW23)
  D-glyceraldehyde 3-phosphate = dihydroxyacetone phosphate [RHEA:18585]

Sub-pathway: pyruvate from D-glyceraldehyde 3-phosphate
Step 2 of 5: phosphoglycerate kinase (EC 2.7.2.3). Genes: pgk (IP98_01249, V6S6Z5)
  (2R)-3-phosphoglycerate + ATP = (2R)-3-phospho-glyceroyl phosphate + ADP [RHEA:14801]
Step 3 of 5: phosphoglycerate mutase (2,3-diphosphoglycerate-dependent) (EC 5.4.2.11); phosphoglycerate mutase (2,3-diphosphoglycerate-independent) (EC 5.4.2.12). Genes: gpmI (IP98_00700, A0A562M460)
  (2R)-2-phosphoglycerate = (2R)-3-phosphoglycerate [RHEA:15901]
Step 4 of 5: phosphopyruvate hydratase (EC 4.2.1.11). Genes: eno (IP98_01762, V6S2C0)
  (2R)-2-phosphoglycerate = phosphoenolpyruvate + H2O [RHEA:10164]
Step 5 of 5: pyruvate kinase (EC 2.7.1.40). Genes: IP98_01071 (V6S5B3)
  pyruvate + ATP = phosphoenolpyruvate + ADP + H(+) [RHEA:18157]
